EMBL GEMs Alcanivorax hongdengensis A 11 3: Reactions with no subsystem
Organism: Alcanivorax hongdengensis A 11 3
13 reactions and 9 genes.

1. Alcohol dehydrogenase (propanol), EC 1.1.1.202
   NAD+ + 1-Propanol <=> H+ + NADH + Propanal  (cytosol)
   Genes: WP_008928299.1

2. CYSS2, EC 2.5.1.47
   O-Acetyl-L-serine + Thiosulfate => Acetate + S-Sulfo-L-cysteine  (cytosol)
   Genes: WP_008929427.1

3. 3 hydroxyacyl CoA dehydratase  3 hydroxydodecanoyl CoA
   (S)-3-Hydroxydodecanoyl-CoA <=> H2O + Trans Dodec 2 enoyl CoA  (cytosol)
   Genes: WP_008929191.1

4. Glutaredoxin reductase, EC 1.8.4.2
   Glutaredoxin (oxidized) + 2 Reduced glutathione => Glutaredoxin (reduced) + Oxidized glutathione  (cytosol)
   Genes: WP_008927904.1 or WP_008929534.1

5. Glutathione peroxidase
   Oxidized glutathione + 2 H2O <=> 2 Reduced glutathione + Hydrogen peroxide  (extracellular space)
   Genes: WP_008929502.1

6. 3-ketoacyl-CoA thiolase, EC 2.3.1.9
   3-Oxohexanoyl-CoA + CoA => Acetyl-CoA + Butanoyl-CoA  (cytosol)
   Genes: WP_008927337.1 or WP_008929065.1 or WP_008929453.1

7. Hydroxymethylglutaryl CoA synthase (ir), EC 2.3.3.10
   Acetoacetyl-CoA + Acetyl-CoA + H2O => CoA + H+ + Hydroxymethylglutaryl CoA  (cytosol)

8. 3-ketoacyl-CoA thiolase, EC 2.3.1.9
   3-Oxooctanoyl-CoA + CoA => Acetyl-CoA + Hexanoyl-CoA (n-C6:0CoA)  (cytosol)
   Genes: WP_008927337.1 or WP_008929453.1

9. 3-ketoacyl-CoA thiolase, EC 2.3.1.9
   3-Oxodecanoyl-CoA + CoA => Acetyl-CoA + Octanoyl-CoA (n-C8:0CoA)  (cytosol)
   Genes: WP_008927337.1 or WP_008929453.1

10. 3-ketoacyl-CoA thiolase, EC 2.3.1.9
   3-Oxododecanoyl-CoA + CoA => Acetyl-CoA + Decanoyl-CoA (n-C10:0CoA)  (cytosol)
   Genes: WP_008927337.1 or WP_008929453.1

11. 3-ketoacyl-CoA thiolase, EC 2.3.1.9
   3-Oxotetradecanoyl-CoA + CoA => Acetyl-CoA + Dodecanoyl-CoA (n-C12:0CoA)  (cytosol)
   Genes: WP_008927337.1 or WP_008929453.1

12. 3-ketoacyl-CoA thiolase, EC 2.3.1.9
   3-Oxohexadecanoyl-CoA + CoA => Acetyl-CoA + Tetradecanoyl-CoA (n-C14:0CoA)  (cytosol)
   Genes: WP_008927337.1 or WP_008929453.1

13. Biomass reaction
   0.000215957 10-Formyltetrahydrofolate + 0.497466 L-Alanine + 0.000215957 S-Adenosyl-L-methionine + 0.286451 L-Arginine + 0.233442 L-Asparagine + 0.233442 L-Aspartate + 52.4155 ATP + 0.00504062 Calcium + 0.00504062 Chloride + 0.000557809 CoA + 9.68419e-05 Co2+ + 0.129292 CTP + 0.000686609 Cu2+ + 0.0886878 L-Cysteine + 0.0253397 DATP + 0.0261638 DCTP + 0.0261638 DGTP + 0.0253397 DTTP + 0.000215957 FAD + 0.00650293 Fe2+ + 0.00756142 Fe3+ + 0.254849 L-Glutamine + 0.254849 L-Glutamate + 0.59329 Glycine + 0.208303 GTP + 47.0666 H2O + 0.0917461 L-Histidine + 0.281354 L-Isoleucine + 0.189029 Potassium + 0.436303 L-Leucine + 0.332324 L-Lysine + 0.148832 L-Methionine + 0.00840103 Magnesium + 0.000215957 5,10-Methylenetetrahydrofolate + 0.000669178 Mn2+ + 9.68419e-05 Menaquinol 8 + 0.00177318 NAD+ + 0.000432883 NADP+ + 0.179414 L-Phenylalanine + 0.214074 L-Proline + 0.000215957 Pyridoxal 5'-phosphate + 0.000215957 Riboflavin + 0.208977 L-Serine + 0.004201 Sulfate + 0.000215957 5,6,7,8-Tetrahydrofolate + 0.000215957 Thiamine diphosphate + 0.245675 L-Threonine + 0.0550478 L-Tryptophan + 0.133541 L-Tyrosine + 0.0968419 Undecaprenyl-diphospho-N-acetylmuramoyl-(N-acetylglucosamine)-L-ala-D-glu-meso-2,6-diaminopimeloyl-D-ala-D-ala + 0.139553 UTP + 0.409798 L-Valine + 0.000330231 Zinc => 52.2462 ADP + 52.2462 H+ + 52.242 Phosphate + 0.749462 Diphosphate  (cytosol)

Genes: WP_008928299.1, WP_008929427.1, WP_008929191.1, WP_008927904.1, WP_008929534.1, WP_008929502.1, WP_008927337.1, WP_008929065.1, WP_008929453.1